Glycerol degradation via glycerol kinase pathway in Dyadobacter soli

Class: Polyol metabolism. Proteins placed by automatic annotation (unreviewed entries).

Sub-pathway: sn-glycerol 3-phosphate from glycerol
Step 1 of 1: glycerol kinase (EC 2.7.1.30). Genes: glpK (SAMN04487996_114130, A0A1G7QRF7)
  glycerol + ATP = sn-glycerol 3-phosphate + ADP + H(+) [RHEA:21644]
